A KEGG organism pathway
Organism: Acinetobacter guillouiae (Prokaryotes > Bacteria > other Gammaproteobacteria > Acinetobacter)
Genes are placed on KEGG's reference pathway by orthology. The organism may not use every step.

Reactions:
D-Glucose 1-phosphate => UDP-glucose. UTP + D-Glucose 1-phosphate <=> Diphosphate + UDP-glucose (R00289, EC 2.7.7.9). Catalysed by UTP--glucose-1-phosphate uridylyltransferase: galU (AS4_42430).
D-Glucose 1-phosphate <=> D-Glucose 6-phosphate (R08639, EC 5.4.2.2). Catalysed by phosphomannomutase / phosphoglucomutase: algC (AS4_09010).
D-Glucose 6-phosphate <=> D-Fructose 6-phosphate (R00771, EC 5.3.1.9). Catalysed by glucose-6-phosphate isomerase: pgi (AS4_42410).

The pathway described above: Starch and sucrose metabolism - Acinetobacter guillouiae
KEGG pathway agu00500
Class: Metabolism > Carbohydrate metabolism
